L-phenylalanine biosynthesis in Desulfovibrio piger

Class: Amino-acid biosynthesis. Proteins placed by automatic annotation (unreviewed entries).

Sub-pathway: phenylpyruvate from prephenate
Step 1 of 1: prephenate dehydratase (EC 4.2.1.51); chorismate mutase (EC 5.4.99.5). Genes: DESPIGER_2216 (A0A1K1LKL6)
  prephenate + H(+) = 3-phenylpyruvate + CO2 + H2O [RHEA:21648]
  chorismate = prephenate [RHEA:13897]
